# Protein modification > methylation > type-I arginine N-methyltransferase (PRMT10)

Organism: Dioscorea dumetorum
Source: MapMan bin assignment (PLAZA 5.0)

Genes assigned to this bin (5):
- DDU130G0001
- DDU127G0009
- DDU556G0482
- DDU556G1254
- DDU127G0015

Identifier: 18.10.2
Parent bin: Protein modification > methylation
